# Photosynthesis > photophosphorylation > linear electron flow > ferredoxin-NADP reductase (FNR) activity

Organism: Solanum lycopersicum
Source: MapMan bin assignment (PLAZA 5.0)

Photosynthesis > photophosphorylation > linear electron flow > ferredoxin-NADP reductase (FNR) activity > ferredoxin-NADP oxidoreductase (2):
- LOC101251845 (ferredoxin--NADP reductase, leaf-type isozyme, chloroplastic-like)
- LOC101261284 (ferredoxin--NADP reductase, leaf-type isozyme, chloroplastic)

Photosynthesis > photophosphorylation > linear electron flow > ferredoxin-NADP reductase (FNR) activity > FNR membrane-tethering (3):
LOC101262961, LOC101245302, Solyc01g095670.4

Photosynthesis > photophosphorylation > linear electron flow > ferredoxin-NADP reductase (FNR) activity > FNR-regulatory protein (LIR1) (1):
Solyc09g092110.4

Identifier: 1.1.5.2
Parent bin: Photosynthesis > photophosphorylation > linear electron flow
Child terms with annotated genes: Photosynthesis > photophosphorylation > linear electron flow > ferredoxin-NADP reductase (FNR) activity > ferredoxin-NADP oxidoreductase (2); Photosynthesis > photophosphorylation > linear electron flow > ferredoxin-NADP reductase (FNR) activity > FNR membrane-tethering (3); Photosynthesis > photophosphorylation > linear electron flow > ferredoxin-NADP reductase (FNR) activity > FNR-regulatory protein (LIR1) (1)
